Pathway: Lysine degradation - Roseobacter ponti
KEGG pathway rpon00310
Organism: Roseobacter ponti (Prokaryotes > Bacteria > Alphaproteobacteria > Roseobacter)
The steps and any description are KEGG's general ones. This genome's genes are matched to them by orthology.
Class: Metabolism > Amino acid metabolism

[Lysine degradation, bacteria, L-lysine => glutarate => succinate/acetyl-CoA (module M00957, partly present)]
1) L-Lysine => 5-Aminopentanamide. Reaction R00449. No gene is listed for this step.
2) 5-Aminopentanamide => 5-Aminopentanoate. Reaction R02273. No gene is listed for this step.
3) 5-Aminopentanoate <=> 5-Oxopentanoate. 5-Aminopentanoate + 2-Oxoglutarate <=> 5-Oxopentanoate + L-Glutamate (R02274, EC 2.6.1.48). Catalysed by 4-aminobutyrate aminotransferase / (S)-3-amino-2-methylpropionate transaminase / 5-aminovalerate transaminase: gabT (G3256_18835).
4) 5-Oxopentanoate <=> Glutarate. 5-Oxopentanoate + NAD+ + H2O <=> Glutarate + NADH + H+ (R02401, EC 1.2.1.20). Catalysed by succinate-semialdehyde dehydrogenase / glutarate-semialdehyde dehydrogenase: G3256_17430.
5) Glutarate + 2-Oxoglutarate => (S)-2-Hydroxyglutarate + Succinate. Reaction R12216. No gene is listed for this step.
6) (S)-2-Hydroxyglutarate => 2-Oxoglutarate. Reaction R12217. No gene is listed for this step.
7) From the product of step 4: Glutarate => Glutaryl-CoA. Glutarate + Succinyl-CoA <=> Glutaryl-CoA + Succinate (R13035, EC 2.8.3.-). Catalysed by glutaryl-CoA transferase: G3256_01165.
8) Glutaryl-CoA => Crotonoyl-CoA. Glutaryl-CoA + Electron-transferring flavoprotein <=> Crotonoyl-CoA + Reduced electron-transferring flavoprotein + CO2 (R02488, EC 1.3.8.6). Catalysed by glutaryl-CoA dehydrogenase: G3256_13805.
9) Crotonoyl-CoA => (S)-3-Hydroxybutanoyl-CoA. (S)-3-Hydroxybutanoyl-CoA <=> Crotonoyl-CoA + H2O (R03026, EC 4.2.1.17). Catalysed by 3-hydroxyacyl-CoA dehydrogenase / enoyl-CoA hydratase / 3-hydroxybutyryl-CoA epimerase: G3256_13895.
10) (S)-3-Hydroxybutanoyl-CoA <=> Acetoacetyl-CoA. (S)-3-Hydroxybutanoyl-CoA + NAD+ <=> Acetoacetyl-CoA + NADH + H+ (R01975, EC 1.1.1.35). Catalysed by 3-hydroxyacyl-CoA dehydrogenase / enoyl-CoA hydratase / 3-hydroxybutyryl-CoA epimerase: G3256_13895.
11) Acetoacetyl-CoA => Acetyl-CoA. 2 Acetyl-CoA <=> CoA + Acetoacetyl-CoA (R00238, EC 2.3.1.9). Catalysed by acetyl-CoA C-acetyltransferase: G3256_01345, G3256_13885, G3256_14365, G3256_18535.

[Further reactions]
- [Dihydrolipoyllysine-residue succinyltransferase] S-glutaryldihydrolipoyllysine => Glutaryl-CoA. Glutaryl-CoA + Enzyme N6-(dihydrolipoyl)lysine <=> CoA + [Dihydrolipoyllysine-residue succinyltransferase] S-glutaryldihydrolipoyllysine (R02571, EC 2.3.1.61). Catalysed by 2-oxoglutarate dehydrogenase E2 component (dihydrolipoamide succinyltransferase): odhB (G3256_15430).
- Enzyme N6-(dihydrolipoyl)lysine => Enzyme N6-(lipoyl)lysine. Enzyme N6-(dihydrolipoyl)lysine + NAD+ <=> Enzyme N6-(lipoyl)lysine + NADH + H+ (R07618, EC 1.8.1.4). Catalysed by dihydrolipoyl dehydrogenase: lpdA (G3256_10060), lpdA (G3256_15450).
- (S)-5-Amino-3-oxohexanoic acid => Acetoacetate + L-3-Aminobutyryl-CoA. (S)-5-Amino-3-oxohexanoic acid + Acetyl-CoA <=> L-3-Aminobutyryl-CoA + Acetoacetate (R10564, EC 2.3.1.247). Catalysed by 3-keto-5-aminohexanoate cleavage enzyme: G3256_03720, G3256_08615.
- L-Lysine => N6-(L-1,3-Dicarboxypropyl)-L-lysine. N6-(L-1,3-Dicarboxypropyl)-L-lysine + NAD+ + H2O <=> L-Lysine + 2-Oxoglutarate + NADH + H+ (R00715, EC 1.5.1.7). Catalysed by saccharopine dehydrogenase (NAD+, L-lysine forming): G3256_01760.
- D-Lysine <=> 6-Amino-2-oxohexanoate. D-Lysine + 2-Oxo acid <=> 6-Amino-2-oxohexanoate + D-Amino acid (R02851, EC 2.6.1.21). Catalysed by D-alanine transaminase: G3256_17040.
- 4-Trimethylammoniobutanal => 4-Trimethylammoniobutanoate. 4-Trimethylammoniobutanal + NAD+ + H2O <=> 4-Trimethylammoniobutanoate + NADH + H+ (R03283, EC 1.2.1.3). Catalysed by aldehyde dehydrogenase (NAD+): G3256_01400, G3256_01540, G3256_17105.
